# Protein translocation > mitochondrion > inner mitochondrion membrane TIM22 insertion system > component Tim9

Organism: Coffea canephora
Source: MapMan bin assignment (PLAZA 5.0)

Genes assigned to this bin (1):
- Cc10_g12100

Identifier: 23.2.4.3
Parent bin: Protein translocation > mitochondrion > inner mitochondrion membrane TIM22 insertion system
